# Gfm1
Organism: Rattus norvegicus (translated from human by orthology)
Identifier: Q07803
Protein name: Elongation factor G, mitochondrial

Regulation collected from pathway and interaction resources:
- A0A0G2JSI8 regulates transcription of Gfm1 [HTRIdb; PMID 20610535]
- Binding partners, no direction known: Trim55 [DOMINO, Lit-BM-17, SPIKE; PMID 18157088]; Trim63 [Lit-BM-17, SPIKE; PMID 18157088]